Vancomycin resistance - Streptomyces okerensis
KEGG pathway soke01502
Organism: Streptomyces okerensis (Prokaryotes > Bacteria > Actinomycetota > Streptomyces)
Genes are placed on KEGG's reference pathway by orthology. The organism may not use every step.
Only part of this genome's gene assignments is listed here.
Class: Human Diseases > Drug resistance: antimicrobial

Genes
mraY (ACE1N8_09100): phospho-N-acetylmuramoyl-pentapeptide-transferase [K01000; EC 2.7.8.13]
alr (ACE1N8_21215): alanine racemase [K01775; EC 5.1.1.1]
murF (ACE1N8_09105): UDP-N-acetylmuramoyl-tripeptide--D-alanyl-D-alanine ligase [K01929; EC 6.3.2.10]
murG (ACE1N8_09085): UDP-N-acetylglucosamine--N-acetylmuramyl-(pentapeptide) pyrophosphoryl-undecaprenol N-acetylglucosamine transferase [K02563; EC 2.4.1.227]
